Phenylalanine, tyrosine and tryptophan biosynthesis in Bipolaris sorokiniana
Subsystem of Bipolaris_sorokiniana_carvefungi (JorgeAEP/JorgeEspejel_MasterThesis), a genome-scale metabolic model of Bipolaris sorokiniana. It holds 17 reactions and 10 genes.
The model file names no subsystems; reactions are grouped by the subsystem or pathway that their identifiers have in BiGG, VMH, KEGG or MetaCyc, so a group may be only a fragment of its pathway.

reaction | equation | compartment | EC | gene rule | PMID
L-quinate:NAD+ 3-oxidoreductase (1.1.1.24|1.1.1.282) | NAD(1-) + (-)-quinate <-> 3-dehydroquinate + H+ + NADH(2-) | cytosol | 1.1.1.24, 1.1.1.282 | XP_007695180.1 | -
3-Dehydroquinate hydro-lyase (4.2.1.10) | 3-dehydroquinate -> 3-dehydroshikimate + water | cytosol | 4.2.1.10 | XP_007695247.1 | -
Shikimate:NADP+ 3-oxidoreductase (1.1.1.25|1.1.1.282) | 3-dehydroshikimate + 2 H+ + NADPH(4-) -> NADP(3-) + shikimate | cytosol | 1.1.1.25, 1.1.1.282 | XP_007695247.1 | -
Prephenate:NADP+ oxidoreductase(decarboxylating) (1.3.1.13) | NADP(3-) + (1s,4s)-prephenate(2-) -> 3-(4-hydroxyphenyl)pyruvate + carbon dioxide + NADPH(4-) | cytosol | 1.3.1.13 | XP_007703027.1 | -
ATP:shikimate 3-phosphotransferase (2.7.1.71) | ATP(4-) + shikimate -> ADP(3-) + 2 H+ + shikimate 5-phosphate(3-) | cytosol | 2.7.1.71 | XP_007695247.1 | -
Phosphoenolpyruvate:3-phosphoshikimate 5-O-(1-carboxyvinyl)-transferase (2.5.1.19) | phosphonatoenolpyruvate + shikimate 5-phosphate(3-) -> 5-O-(1-carboxylatovinyl)-3-phosphonatoshikimate + hydrogenphosphate | cytosol | 2.5.1.19 | XP_007695247.1 | -
5-O-(1-Carboxyvinyl)-3-phosphoshikimate phosphate-lyase (chorismate-forming) (4.2.3.5) | 5-O-(1-carboxylatovinyl)-3-phosphonatoshikimate -> chorismate(2-) + hydrogenphosphate | cytosol | 4.2.3.5 | XP_007704127.1 | -
Chorismate pyruvate-lyase (amino-accepting) (4.1.3.27) | chorismate(2-) + L-glutamine zwitterion -> anthranilate + L-glutamate + H+ + pyruvate | cytosol | 4.1.3.27 | XP_007705362.1 | -
N-(5-Phospho-D-ribosyl)anthranilate:pyrophosphate phosphoribosyl-transferase (2.4.2.18) | anthranilate + 5-O-phosphonato-alpha-D-ribofuranosyl diphosphate(5-) -> diphosphate(3-) + N-(5-phosphonato-beta-D-ribosyl)anthranilate | cytosol | 2.4.2.18 | XP_007705817.1 | -
N-(5-Phospho-D-ribosyl)anthranilate ketol-isomerase (5.3.1.24) | N-(5-phosphonato-beta-D-ribosyl)anthranilate -> 1-(2-carboxylatophenylamino)-1-deoxy-D-ribulose 5-phosphate(3-) | cytosol | 5.3.1.24 | XP_007705362.1 | -
1-(2-Carboxyphenylamino)-1-deoxy-D-ribulose-5-phosphate carboxy-lyase(cyclizing) (4.1.1.48) | 1-(2-carboxylatophenylamino)-1-deoxy-D-ribulose 5-phosphate(3-) + H+ -> (1S,2R)-1-C-(indol-3-yl)glycerol 3-phosphate(2-) + carbon dioxide + water | cytosol | 4.1.1.48 | XP_007705362.1 | -
chorismate pyruvate-lyase (amino-accepting anthranilate-forming) (4.1.3.27) | chorismate(2-) + ammonium -> anthranilate + water + H+ + pyruvate | cytosol | 4.1.3.27 | XP_007705362.1 | -
Chorismate pyruvatemutase (5.4.99.5) | chorismate(2-) -> (1s,4s)-prephenate(2-) | cytosol | 5.4.99.5 | XP_007695184.1 | -
prephenate hydro-lyase (decarboxylating phenylpyruvate-forming) (4.2.1.51|4.2.1.91) | H+ + (1s,4s)-prephenate(2-) -> carbon dioxide + water + keto-phenylpyruvate | cytosol | 4.2.1.51, 4.2.1.91 | XP_007697287.1 | -
3-dehydroshikimate hydro-lyase (4.2.1.118) | 3-dehydroshikimate -> 3,4-dihydroxybenzoate + water | cytosol | 4.2.1.118 | XP_007694359.1 | -
Phosphoenolpyruvate:D-erythrose-4-phosphate C-(1-carboxyvinyl)transferase (phosphate hydrolysing. 2-carboxy-2-oxoethyl-forming) (2.5.1.54) | D-erythrose 4-phosphate(2-) + water + phosphonatoenolpyruvate -> 2-dehydro-3-deoxy-D-arabino-heptonate 7-phosphate + hydrogenphosphate | cytosol | 2.5.1.54 | XP_007698576.1 | -
2-Dehydro-3-deoxy-D-arabino-heptonate 7-phosphate phosphate-lyase (cyclyzing) (4.2.3.4) | 2-dehydro-3-deoxy-D-arabino-heptonate 7-phosphate -> 3-dehydroquinate + hydrogenphosphate | cytosol | 4.2.3.4 | XP_007695247.1 | -

Genes: XP_007695180.1, XP_007695247.1, XP_007703027.1, XP_007705817.1, XP_007698576.1, XP_007705362.1, XP_007694359.1, XP_007697287.1, XP_007704127.1, XP_007695184.1